Organism: Aspergillus fischeri NRRL 181. Proteins placed by automatic annotation (unreviewed entries).

Sub-pathway: phosphatidylglycerol from CDP-diacylglycerol
Step 1 of 2: CDP-diacylglycerol--glycerol-3-phosphate 1-phosphatidyltransferase (EC 2.7.8.5). Genes: NFIA_036590 (A1CZB7)
  a CDP-1,2-diacyl-sn-glycerol + sn-glycerol 3-phosphate = a 1,2-diacyl-sn-glycero-3-phospho-(1'-sn-glycero-3'-phosphate) + CMP + H(+) [RHEA:12593]

Pathway: phosphatidylglycerol biosynthesis (phospholipid metabolism) in Aspergillus fischeri NRRL 181.
